L-lysine biosynthesis via DAP pathway in Mycobacterium paraseoulense

Class: Amino-acid biosynthesis. Proteins placed by automatic annotation (unreviewed entries).

Sub-pathway: (S)-tetrahydrodipicolinate from L-aspartate
Step 1 of 4: aspartate kinase (EC 2.7.2.4). Genes: BST39_28080 (A0A1X0I215)
  L-aspartate + ATP = 4-phospho-L-aspartate + ADP [RHEA:23776]
Step 2 of 4: aspartate-semialdehyde dehydrogenase (EC 1.2.1.11). Genes: asd (BST39_28085, A0A1X0I236)
  L-aspartate 4-semialdehyde + phosphate + NADP(+) = 4-phospho-L-aspartate + NADPH + H(+) [RHEA:24284]
Step 3 of 4: 4-hydroxy-tetrahydrodipicolinate synthase (EC 4.3.3.7). Genes: dapA (BST39_21155, A0A1X0I5P5)
  L-aspartate 4-semialdehyde + pyruvate = (2S,4S)-4-hydroxy-2,3,4,5-tetrahydrodipicolinate + H2O + H(+) [RHEA:34171]
Step 4 of 4: 4-hydroxy-tetrahydrodipicolinate reductase (EC 1.17.1.8). Genes: dapB (BST39_21245, A0A1X0I5V4)
  (S)-2,3,4,5-tetrahydrodipicolinate + NADP(+) + H2O = (2S,4S)-4-hydroxy-2,3,4,5-tetrahydrodipicolinate + NADPH + H(+) [RHEA:35331]
  (S)-2,3,4,5-tetrahydrodipicolinate + NAD(+) + H2O = (2S,4S)-4-hydroxy-2,3,4,5-tetrahydrodipicolinate + NADH + H(+) [RHEA:35323]

Sub-pathway: LL-2,6-diaminopimelate from (S)-tetrahydrodipicolinate (succinylase route)
Step 1 of 3: 2,3,4,5-tetrahydropyridine-2,6-dicarboxylate N-succinyltransferase (EC 2.3.1.117). Genes: dapD (BST39_16530, A0A1X0IA23)
  (S)-2,3,4,5-tetrahydrodipicolinate + succinyl-CoA + H2O = (S)-2-succinylamino-6-oxoheptanedioate + CoA [RHEA:17325]

Sub-pathway: DL-2,6-diaminopimelate from LL-2,6-diaminopimelate
Step 1 of 1: diaminopimelate epimerase (EC 5.1.1.7). Genes: dapF (BST39_20215, A0A1X0I6G8)
  (2S,6S)-2,6-diaminopimelate = meso-2,6-diaminopimelate [RHEA:15393]

Sub-pathway: L-lysine from DL-2,6-diaminopimelate
Step 1 of 1: diaminopimelate decarboxylase (EC 4.1.1.20). Genes: lysA (BST39_06345, A0A1X0IEJ2)
  meso-2,6-diaminopimelate + H(+) = L-lysine + CO2 [RHEA:15101]
